L-histidine biosynthesis in Altererythrobacter xiamenensis

Class: Amino-acid biosynthesis. Proteins placed by automatic annotation (unreviewed entries).

Sub-pathway: L-histidine from 5-phospho-alpha-D-ribose 1-diphosphate
Step 1 of 9: ATP phosphoribosyltransferase (EC 2.4.2.17). Genes: hisG (SAMN06297468_0411, A0A1Y6EIH4)
  1-(5-phospho-beta-D-ribosyl)-ATP + diphosphate = 5-phospho-alpha-D-ribose 1-diphosphate + ATP [RHEA:18473]
Step 2 of 9: phosphoribosyl-ATP diphosphatase (EC 3.6.1.31). Genes: hisE (SAMN06297468_1974, A0A1Y6F8V2)
  1-(5-phospho-beta-D-ribosyl)-ATP + H2O = 1-(5-phospho-beta-D-ribosyl)-5'-AMP + diphosphate + H(+) [RHEA:22828]
Step 3 of 9: phosphoribosyl-AMP cyclohydrolase (EC 3.5.4.19); phosphoribosyl-ATP diphosphatase (EC 3.6.1.31). Genes: hisI (SAMN06297468_2677, A0A1Y6FID2)
  1-(5-phospho-beta-D-ribosyl)-5'-AMP + H2O = 1-(5-phospho-beta-D-ribosyl)-5-[(5-phospho-beta-D-ribosylamino)methylideneamino]imidazole-4-carboxamide [RHEA:20049]
  1-(5-phospho-beta-D-ribosyl)-ATP + H2O = 1-(5-phospho-beta-D-ribosyl)-5'-AMP + diphosphate + H(+) [RHEA:22828]
Step 4 of 9: 1-(5-phosphoribosyl)-5-[(5-phosphoribosylamino)methylideneamino]imidazole-4-carboxamide isomerase (EC 5.3.1.16). Genes: hisA (SAMN06297468_1972, A0A1Y6F4A7)
  1-(5-phospho-beta-D-ribosyl)-5-[(5-phospho-beta-D-ribosylamino)methylideneamino]imidazole-4-carboxamide = 5-[(5-phospho-1-deoxy-D-ribulos-1-ylimino)methylamino]-1-(5-phospho-beta-D-ribosyl)imidazole-4-carboxamide [RHEA:15469]
Step 5 of 9: imidazole glycerol-phosphate synthase (EC 4.3.2.10). Genes: hisF (SAMN06297468_1973, A0A1Y6F5H3)
  5-[(5-phospho-1-deoxy-D-ribulos-1-ylimino)methylamino]-1-(5-phospho-beta-D-ribosyl)imidazole-4-carboxamide + L-glutamine = D-erythro-1-(imidazol-4-yl)glycerol 3-phosphate + 5-amino-1-(5-phospho-beta-D-ribosyl)imidazole-4-carboxamide + L-glutamate + H(+) [RHEA:24793]
Step 5 of 9: imidazole glycerol-phosphate synthase (EC 4.3.2.10); glutaminase (EC 3.5.1.2). Genes: hisH (SAMN06297468_1971, A0A1Y6F4R1)
  5-[(5-phospho-1-deoxy-D-ribulos-1-ylimino)methylamino]-1-(5-phospho-beta-D-ribosyl)imidazole-4-carboxamide + L-glutamine = D-erythro-1-(imidazol-4-yl)glycerol 3-phosphate + 5-amino-1-(5-phospho-beta-D-ribosyl)imidazole-4-carboxamide + L-glutamate + H(+) [RHEA:24793]
  L-glutamine + H2O = L-glutamate + NH4(+) [RHEA:15889]
Step 6 of 9: imidazoleglycerol-phosphate dehydratase (EC 4.2.1.19). Genes: hisB (SAMN06297468_1970, A0A1Y6F5Q5)
  D-erythro-1-(imidazol-4-yl)glycerol 3-phosphate = 3-(imidazol-4-yl)-2-oxopropyl phosphate + H2O [RHEA:11040]
Step 7 of 9: histidinol-phosphate transaminase (EC 2.6.1.9). Genes: hisC (SAMN06297468_0979, A0A1Y6ENM4)
  L-histidinol phosphate + 2-oxoglutarate = 3-(imidazol-4-yl)-2-oxopropyl phosphate + L-glutamate [RHEA:23744]
Step 9 of 9: histidinol dehydrogenase (EC 1.1.1.23). Genes: hisD (SAMN06297468_0412, A0A1Y6ECS7)
  L-histidinol + 2 NAD(+) + H2O = L-histidine + 2 NADH + 3 H(+) [RHEA:20641]
